Organism: Homo sapiens
Modification: phosphorylation
Evidence: text mining, prediction, high-throughput screens or automatic expansion of pathway diagrams; not curated as such by hand; the effect may be indirect

Proteins and sites reported downstream:
- GIT1: Ser46 [Sparser; PMID 22893698]

Upstream protein: PKHD1
Protein name: Fibrocystin